Vesicle trafficking > exocytic trafficking > exocytosis regulation > Exocyst-associated SCD complex
Oryza sativa ssp. japonica, MapMan bin assignment (PLAZA 5.0)

Identifier: 22.5.2.1
Parent bin: Vesicle trafficking > exocytic trafficking > exocytosis regulation
Child terms with annotated genes: Vesicle trafficking > exocytic trafficking > exocytosis regulation > Exocyst-associated SCD complex > component SCD1 (1); Vesicle trafficking > exocytic trafficking > exocytosis regulation > Exocyst-associated SCD complex > component SCD2 (2)

Vesicle trafficking > exocytic trafficking > exocytosis regulation > Exocyst-associated SCD complex > component SCD1 (1):
- LOC4326316 (DENN domain and WD repeat-containing protein SCD1)

Vesicle trafficking > exocytic trafficking > exocytosis regulation > Exocyst-associated SCD complex > component SCD2 (2):
- LOC4326960 (coiled-coil domain-containing protein SCD2)
- LOC4350603 (coiled-coil domain-containing protein SCD2)
